# Valine, leucine and isoleucine biosynthesis - Macrococcus animalis
KEGG pathway manm00290
Organism: Macrococcus animalis (Prokaryotes > Bacteria > Bacilli > Macrococcus)
The steps and any description are KEGG's general ones. This genome's genes are matched to them by orthology.
Only part of this genome's gene assignments is listed here.
Class: Metabolism > Amino acid metabolism

[Reactions]
3-Methyl-2-oxobutanoic acid => L-Valine. L-Valine + 2-Oxoglutarate <=> 3-Methyl-2-oxobutanoic acid + L-Glutamate (R01214, EC 2.6.1.42). Catalysed by branched-chain amino acid aminotransferase: ACMGE9_07325.
(S)-3-Methyl-2-oxopentanoic acid => L-Isoleucine. L-Isoleucine + 2-Oxoglutarate <=> (S)-3-Methyl-2-oxopentanoic acid + L-Glutamate (R02199, EC 2.6.1.42). Catalysed by branched-chain amino acid aminotransferase: ACMGE9_07325.
L-Leucine <=> 4-Methyl-2-oxopentanoate. L-Leucine + 2-Oxoglutarate <=> 4-Methyl-2-oxopentanoate + L-Glutamate (R01090, EC 2.6.1.42). Catalysed by branched-chain amino acid aminotransferase: ACMGE9_07325.
